glycerol-3-phosphate shuttle

Organism: Prunus persica
Source: PpersicaCyc enzyme list, placed on PMN pathways by enzyme name (computationally predicted pathway/genome database)

Identifier: PWY-6118
Synonyms: G3P shuttle; glycerol-3-P shuttle
Pathway class: Other
Linked pathways: glycerone phosphate -> glycolysis I (from glucose 6-phosphate)
Evidence in the reference record: computational, experimental
References: PMID 2719977

Summary (from the reference record of this pathway):
The rates of oxidation and reduction of NAD and NADH must be balanced for the continuation of both catabolism and anabolism. NADH, produced in the cytosol during glycolysis, need to be oxidized to NAD+. The net NADH oxidation process in the cell occurs primarily via mitochondrial respiration. However, NADH cannot traverse the inner mitochondrial membrane [PMID 16661409]. Therefore, cytosolic reducing equivalents must be transferred to the mitochondria through metabolite shuttles that operate between the two compartments. One such shuttle is the glycerol-3-phosphate shuttle (G3P shuttle). This shuttle involves the combined actions of a cytoplasmic glycerol-3-phosphate dehydrogenase (NAD+) (EC 1.1.1.8) and a FAD-dependent mitochondrial glycerol-3-phosphate dehydrogenase (EC 1.1.5.3). The cytosolic enzyme consumes NADH during the conversion of dihydroxyacetone phosphate to sn-glycerol-3-phosphate, which can pass through the permeable mitochondrial outer membrane. sn-glycerol-3-phosphate is then reoxidized to dihydroxyacetone phosphate at the outer surface of the inner mitochondrial membrane by the mitochondrial FAD-dependent enzyme, which donates the electrons to the mitochondrial quinone pool. The dihydroxyacetone phosphate is subsequently channeled back to the cytosol. The shuttle operates in yeast, animals and plants [PMID 16415206].

Reaction steps:
1. glycerone phosphate + NADH + H+ => sn-glycerol 3-phosphate + NAD+ (EC 1.1.1.8; 1.1.1.8-RXN)
   enzyme: glycerol 3-phosphate dehydrogenase, encoded by Prupe.2G264600, Prupe.3G296200, Prupe.2G026500, Prupe.7G053500
   enzyme: Glycerol-3-phosphate dehydrogenase, encoded by Prupe.7G134600, Prupe.2G209000
   follows step 2
2. an electron-transfer quinone + sn-glycerol 3-phosphate [in] => an electron-transfer quinol + glycerone phosphate [in] (EC 1.1.5.3; RXN-15745; location: inner membrane (sensu Gram-negative Bacteria))
   no enzyme is linked to this step in the database

Genes (6): Prupe.2G264600, Prupe.3G296200, Prupe.2G026500, Prupe.7G134600, Prupe.7G053500, Prupe.2G209000
